CTP biosynthesis via de novo pathway in Flavihumibacter solisilvae

Class: Pyrimidine metabolism. Proteins placed by automatic annotation (unreviewed entries).

Sub-pathway: UDP from UMP (UMPK route)
Step 1 of 1: UMP kinase (EC 2.7.4.22). Genes: pyrH (OI18_07985, A0A0C1L6S9)
  UMP + ATP = UDP + ADP [RHEA:24400]

Sub-pathway: CTP from UDP
Step 2 of 2: CTP synthase (glutamine hydrolyzing) (EC 6.3.4.2). Genes: pyrG (OI18_19780, A0A0C1LBU6)
  UTP + L-glutamine + ATP + H2O = CTP + L-glutamate + ADP + phosphate + 2 H(+) [RHEA:26426]
  L-glutamine + H2O = L-glutamate + NH4(+) [RHEA:15889]
  UTP + NH4(+) + ATP = CTP + ADP + phosphate + 2 H(+) [RHEA:16597]
